Arginine and proline metabolism in Mycetocola reblochoni REB411
Subsystem of EMBL GEMs Mycetocola reblochoni REB411, a genome-scale metabolic model of Mycetocola reblochoni REB411. It holds 30 reactions and 26 genes.
The model file names no subsystems; reactions are grouped by the subsystem or pathway that their identifiers have in BiGG, VMH, KEGG or MetaCyc, so a group may be only a fragment of its pathway.

- N2-Acetyl-L-ornithine + H2O → Acetate + Ornithine in the cytosol. Acetylornithine deacetylase (EC 3.5.1.16), encoded by WP_087136698.1.
- Carbamoyl phosphate + Ornithine ⇌ L-Citrulline + H+ + Phosphate in the cytosol. Ornithine carbamoyltransferase (EC 2.1.3.3), encoded by WP_087135872.1.
- L-Aspartate + ATP + L-Citrulline → AMP + N(omega)-(L-Arginino)succinate + H+ + Diphosphate in the cytosol. Argininosuccinate synthase (EC 6.3.4.5), encoded by WP_087135870.1.
- N(omega)-(L-Arginino)succinate ⇌ L-Arginine + Fumarate in the cytosol. Argininosuccinate lyase (EC 4.3.2.1), encoded by WP_087135869.1.
- Ornithine → Ammonium + L-Proline in the cytosol. Ornithine cyclodeaminase (EC 4.3.1.12), encoded by WP_087138498.1.
- FAD + L-Proline → 1-Pyrroline-5-carboxylate + FADH2 + H+ in the cytosol. Proline dehydrogenase (EC 1.5.99.8), encoded by WP_087135997.1.
- 1-Pyrroline-5-carboxylate + 2 H2O + NAD+ → L-Glutamate + H+ + NADH in the cytosol. 1-pyrroline-5-carboxylate dehydrogenase (EC 1.5.1.12), encoded by WP_087135997.1.
- Acetyl-CoA + L-Glutamate → N-Acetyl-L-glutamate + CoA + H+ in the cytosol. N-acetylglutamate synthase (EC 2.3.1.1), encoded by WP_087135666.1 or WP_087135874.1.
- N-Acetyl-L-glutamate + ATP → N-Acetyl-L-glutamyl 5-phosphate + ADP in the cytosol. Acetylglutamate kinase (EC 2.7.2.8), encoded by WP_087135873.1.
- N-Acetyl-L-glutamate 5-semialdehyde + NADP+ + Phosphate ⇌ N-Acetyl-L-glutamyl 5-phosphate + H+ + NADPH in the cytosol. N-acetyl-g-glutamyl-phosphate reductase (EC 1.2.1.38), encoded by WP_087135875.1.
- N2-Acetyl-L-ornithine + 2-Oxoglutarate ⇌ N-Acetyl-L-glutamate 5-semialdehyde + L-Glutamate in the cytosol. Acetylornithine transaminase (EC 2.6.1.11), encoded by WP_087135912.1 or WP_087136311.1 or WP_087137801.1.
- N-Acetyl-L-glutamate 5-semialdehyde + H2O → Acetate + L-Glutamate 5-semialdehyde in the cytosol. N-acetylornithine deacetylase, encoded by WP_087136698.1.
- L-Glutamate 5-semialdehyde → 1-Pyrroline-5-carboxylate + H+ + H2O in the cytosol. L-glutamate 5-semialdehyde dehydratase (spontaneous), spontaneous (no gene).
- 1-Pyrroline-5-carboxylate + 2 H+ + NADPH → NADP+ + L-Proline in the cytosol. Pyrroline-5-carboxylate reductase (EC 1.5.1.2), encoded by WP_087136408.1 or WP_087137008.1.
- 1-Pyrroline-5-carboxylate + 2 H+ + NADH → NAD+ + L-Proline in the cytosol. Pyrroline-5-carboxylate reductase(nadh) (EC 1.5.99.8), encoded by WP_087136408.1.
- ATP + L-Glutamate → ADP + L-Glutamate 5-phosphate in the cytosol. Glutamate 5-kinase (EC 2.7.2.11), encoded by WP_087136964.1.
- L-Glutamate 5-phosphate + H+ + NADPH → L-Glutamate 5-semialdehyde + NADP+ + Phosphate in the cytosol. Glutamate-5-semialdehyde dehydrogenase (EC 1.2.1.41), encoded by WP_087136965.1.
- L-Glutamate 5-phosphate + H+ + NADH → L-Glutamate 5-semialdehyde + NAD+ + Phosphate in the cytosol. Glutamate 5 semialdehyde dehydrogenase (EC 1.2.1.41), encoded by WP_087136965.1.
- L-Glutamate + 2-keto-4-methylthiobutyrate → 2-Oxoglutarate + L-Methionine in the cytosol. 2-keto-4-methylthiobutyrate transamination (EC 2.6.1.5, 2.6.1.57), encoded by WP_087136100.1.
- 4-Aminobutanoate + 2-Oxoglutarate → L-Glutamate + Succinic semialdehyde in the cytosol. 4-aminobutyrate transaminase (EC 2.6.1.19), encoded by WP_087136311.1.
- H2O + NAD+ + Succinic semialdehyde → 2 H+ + NADH + Succinate in the cytosol. Succinate-semialdehyde dehydrogenase (NAD) (EC 1.2.1.24), encoded by WP_087136447.1 or WP_087137441.1.
- H2O + NADP+ + Succinic semialdehyde → 2 H+ + NADPH + Succinate in the cytosol. Succinate-semialdehyde dehydrogenase (NADP) (EC 1.2.1.79), encoded by WP_087135971.1 or WP_087135977.1 or WP_087136447.1 or WP_087137441.1.
- 2-Oxoglutarate + Ornithine → L-Glutamate + L-Glutamate 5-semialdehyde in the cytosol. Ornithine transaminase (EC 2.6.1.13), encoded by WP_087137801.1.
- 2-Oxoglutarate + Putrescine → 4-Aminobutanal + L-Glutamate in the cytosol. Putrescine Transaminase (EC 2.6.1.82), encoded by WP_087137801.1.
- H2O + L-Prolinylglycine → Glycine + L-Proline in the cytosol. Aminopeptidase (pro-gly), encoded by WP_087138327.1.
- 2 ATP + L-Glutamine + H2O + Bicarbonate → 2 ADP + Carbamoyl phosphate + L-Glutamate + 2 H+ + Phosphate in the cytosol. Carbamoyl-phosphate synthase (glutamine-hydrolysing) (EC 6.3.5.5), encoded by WP_087136627.1 or WP_087136628.1.
- 5-Methylthio-D-ribose + ATP → ADP + H+ + 5-Methylthio-5-deoxy-D-ribose 1-phosphate in the cytosol. 5-methylthioribose kinase (EC 2.7.1.100), encoded by WP_087138419.1.
- 5-Methylthio-5-deoxy-D-ribose 1-phosphate ⇌ 5-Methylthio-5-deoxy-D-ribulose 1-phosphate in the cytosol. 5-methylthioribose-1-phosphate isomerase (EC 5.3.1.23), encoded by WP_087138419.1.
- 5-Methylthio-5-deoxy-D-ribulose 1-phosphate → H2O + 2,3-diketo-5-methylthio-1-phosphopentane in the cytosol. 5-Methylthio-5-deoxy-D-ribulose 1-phosphate dehydratase (EC 4.2.1.109), no gene assigned.
- 3 H2O + 2 NAD+ + 2,3-diketo-5-methylthio-1-phosphopentane → Formate + 4 H+ + 2 NADH + Phosphate + 2-keto-4-methylthiobutyrate in the cytosol. 2,3-diketo-5-methylthio-1-phosphopentane degradation reaction, no gene assigned.

Genes: WP_087136311.1, WP_087135873.1, WP_087135666.1, WP_087135874.1, WP_087136698.1, WP_087135912.1, WP_087137801.1, WP_087135875.1, WP_087138327.1, WP_087135869.1, WP_087135870.1, WP_087136627.1, WP_087136628.1, WP_087136965.1, WP_087136964.1, WP_087138419.1, WP_087135872.1, WP_087138498.1, WP_087135997.1, WP_087136408.1, WP_087137008.1, WP_087136447.1, WP_087137441.1, WP_087135971.1, WP_087135977.1, WP_087136100.1